MapMan bin: Cytoskeleton organisation > actin and tubulin folding > post-CCT Tubulin folding pathway > TFC tubulin folding cofactors > cofactor (TFC-C)
Species: Olea europaea
Database: MapMan bin assignment (PLAZA 5.0)
Identifier: 20.3.3.1.3
Parent bin: Cytoskeleton organisation > actin and tubulin folding > post-CCT Tubulin folding pathway > TFC tubulin folding cofactors

Genes assigned to this bin (1):
- Oeu032409.1
